CTP biosynthesis via de novo pathway in Fusobacterium animalis 11_3_2

Class: Pyrimidine metabolism. Proteins placed by automatic annotation (unreviewed entries).

Sub-pathway: UDP from UMP (UMPK route)
Step 1 of 1: UMP kinase (EC 2.7.4.22). Genes: pyrH (HMPREF0401_02195, F7L2X2)
  UMP + ATP = UDP + ADP [RHEA:24400]
